Organism: Marinobacter salinus. Proteins placed by automatic annotation (unreviewed entries).

Sub-pathway: IMP from 5-formamido-1-(5-phospho-D-ribosyl)imidazole-4-carboxamide
Step 1 of 1: IMP cyclohydrolase (EC 3.5.4.10); phosphoribosylaminoimidazolecarboxamide formyltransferase (EC 2.1.2.3). Genes: purH (BKP64_17570, A0A1D9GQZ8)
  IMP + H2O = 5-formamido-1-(5-phospho-D-ribosyl)imidazole-4-carboxamide [RHEA:18445]
  (6R)-10-formyltetrahydrofolate + 5-amino-1-(5-phospho-beta-D-ribosyl)imidazole-4-carboxamide = 5-formamido-1-(5-phospho-D-ribosyl)imidazole-4-carboxamide + (6S)-5,6,7,8-tetrahydrofolate [RHEA:22192]

Sub-pathway: N(1)-(5-phospho-D-ribosyl)glycinamide from 5-phospho-alpha-D-ribose 1-diphosphate
Step 1 of 2: amidophosphoribosyltransferase (EC 2.4.2.14). Genes: purF (BKP64_05035, A0A1D9GJ78)
  5-phospho-beta-D-ribosylamine + L-glutamate + diphosphate = 5-phospho-alpha-D-ribose 1-diphosphate + L-glutamine + H2O [RHEA:14905]
Step 2 of 2: phosphoribosylamine--glycine ligase (EC 6.3.4.13). Genes: purD (BKP64_17565, A0A1D9GQE7)
  5-phospho-beta-D-ribosylamine + glycine + ATP = N(1)-(5-phospho-beta-D-ribosyl)glycinamide + ADP + phosphate + H(+) [RHEA:17453]

Sub-pathway: N(2)-formyl-N(1)-(5-phospho-D-ribosyl)glycinamide from N(1)-(5-phospho-D-ribosyl)glycinamide (10-formyl THF route)
Step 1 of 1: phosphoribosylglycinamide formyltransferase 1 (EC 2.1.2.2). Genes: purN (BKP64_07965, A0A1D9GL62)
  N(1)-(5-phospho-beta-D-ribosyl)glycinamide + (6R)-10-formyltetrahydrofolate = N(2)-formyl-N(1)-(5-phospho-beta-D-ribosyl)glycinamide + (6S)-5,6,7,8-tetrahydrofolate + H(+) [RHEA:15053]

Sub-pathway: N(2)-formyl-N(1)-(5-phospho-D-ribosyl)glycinamide from N(1)-(5-phospho-D-ribosyl)glycinamide (formate route)
Step 1 of 1: phosphoribosylglycinamide formyltransferase 2 (EC 6.3.1.21). Genes: purT (BKP64_08250, A0A1D9GKJ1)
  N(1)-(5-phospho-beta-D-ribosyl)glycinamide + formate + ATP = N(2)-formyl-N(1)-(5-phospho-beta-D-ribosyl)glycinamide + ADP + phosphate + H(+) [RHEA:24829]

Sub-pathway: 5-amino-1-(5-phospho-D-ribosyl)imidazole from N(2)-formyl-N(1)-(5-phospho-D-ribosyl)glycinamide
Step 1 of 2: phosphoribosylformylglycinamidine synthase (EC 6.3.5.3). Genes: purL (BKP64_08275, A0A1D9GKJ6)
  N(2)-formyl-N(1)-(5-phospho-beta-D-ribosyl)glycinamide + L-glutamine + ATP + H2O = 2-formamido-N(1)-(5-O-phospho-beta-D-ribosyl)acetamidine + L-glutamate + ADP + phosphate + H(+) [RHEA:17129]
Step 2 of 2: phosphoribosylformylglycinamidine cyclo-ligase (EC 6.3.3.1). Genes: purM (BKP64_07960, A0A1D9GKI5)
  2-formamido-N(1)-(5-O-phospho-beta-D-ribosyl)acetamidine + ATP = 5-amino-1-(5-phospho-beta-D-ribosyl)imidazole + ADP + phosphate + H(+) [RHEA:23032]

Sub-pathway: 5-amino-1-(5-phospho-D-ribosyl)imidazole-4-carboxylate from 5-amino-1-(5-phospho-D-ribosyl)imidazole (N5-CAIR route)
Step 1 of 2: 5-(carboxyamino)imidazole ribonucleotide synthase (EC 6.3.4.18). Genes: purK (BKP64_02655, A0A1D9GIG4)
  5-amino-1-(5-phospho-beta-D-ribosyl)imidazole + hydrogencarbonate + ATP = 5-carboxyamino-1-(5-phospho-D-ribosyl)imidazole + ADP + phosphate + 2 H(+) [RHEA:19317]
Step 2 of 2: 5-(carboxyamino)imidazole ribonucleotide mutase (EC 5.4.99.18). Genes: purE (BKP64_02660, A0A1D9GHZ3)
  5-carboxyamino-1-(5-phospho-D-ribosyl)imidazole + H(+) = 5-amino-1-(5-phospho-D-ribosyl)imidazole-4-carboxylate [RHEA:13193]

Sub-pathway: 5-amino-1-(5-phospho-D-ribosyl)imidazole-4-carboxamide from 5-amino-1-(5-phospho-D-ribosyl)imidazole-4-carboxylate
Step 1 of 2: phosphoribosylaminoimidazolesuccinocarboxamide synthase (EC 6.3.2.6). Genes: purC (BKP64_04395, A0A1D9GIP4)
  5-amino-1-(5-phospho-D-ribosyl)imidazole-4-carboxylate + L-aspartate + ATP = (2S)-2-[5-amino-1-(5-phospho-beta-D-ribosyl)imidazole-4-carboxamido]succinate + ADP + phosphate + 2 H(+) [RHEA:22628]
Step 2 of 2: adenylosuccinate lyase (EC 4.3.2.2). Genes: BKP64_03970 (A0A1D9GIH4)
  N(6)-(1,2-dicarboxyethyl)-AMP = fumarate + AMP [RHEA:16853]
  (2S)-2-[5-amino-1-(5-phospho-beta-D-ribosyl)imidazole-4-carboxamido]succinate = 5-amino-1-(5-phospho-beta-D-ribosyl)imidazole-4-carboxamide + fumarate [RHEA:23920]

Sub-pathway: formate from 10-formyl-5,6,7,8-tetrahydrofolate
Step 1 of 1: formyltetrahydrofolate deformylase (EC 3.5.1.10). Genes: purU (BKP64_07455, A0A1D9GK50)
  (6R)-10-formyltetrahydrofolate + H2O = (6S)-5,6,7,8-tetrahydrofolate + formate + H(+) [RHEA:19833]

Pathway: IMP biosynthesis via de novo pathway (purine metabolism) in Marinobacter salinus.
